L-valine biosynthesis in Mesorhizobium helmanticense

Class: Amino-acid biosynthesis. Proteins placed by automatic annotation (unreviewed entries).

Sub-pathway: L-valine from pyruvate
Step 1 of 4: acetolactate synthase (EC 2.2.1.6). Genes: C9427_17635 (A0A2T4IUJ2), C9427_17630 (A0A2T4IUR5)
  2 pyruvate + H(+) = (2S)-2-acetolactate + CO2 [RHEA:25249]
Step 2 of 4: ketol-acid reductoisomerase (NADP(+)) (EC 1.1.1.86); ketol-acid reductoisomerase [NAD(P)(+)] (EC 1.1.1.383). Genes: ilvC (C9427_17550, A0A2T4IUS8)
  (2R)-2,3-dihydroxy-3-methylbutanoate + NADP(+) = (2S)-2-acetolactate + NADPH + H(+) [RHEA:22068]
  (2R,3R)-2,3-dihydroxy-3-methylpentanoate + NADP(+) = (S)-2-ethyl-2-hydroxy-3-oxobutanoate + NADPH + H(+) [RHEA:13493]
Step 3 of 4: dihydroxy-acid dehydratase (EC 4.2.1.9). Genes: ilvD (C9427_11590, A0A2T4IX06)
  (2R)-2,3-dihydroxy-3-methylbutanoate = 3-methyl-2-oxobutanoate + H2O [RHEA:24809]
  (2R,3R)-2,3-dihydroxy-3-methylpentanoate = (S)-3-methyl-2-oxopentanoate + H2O [RHEA:27694]
Step 3 of 4: dihydroxy-acid dehydratase (EC 4.2.1.9). Genes: ilvD (C9427_05380, A0A2T4J153)
  (2R,3R)-2,3-dihydroxy-3-methylpentanoate = (S)-3-methyl-2-oxopentanoate + H2O [RHEA:27694]
  (2R)-2,3-dihydroxy-3-methylbutanoate = 3-methyl-2-oxobutanoate + H2O [RHEA:24809]
Step 4 of 4: branched-chain-amino-acid transaminase (EC 2.6.1.42). Genes: ilvE (C9427_14255, A0A2T4IW23)
  L-leucine + 2-oxoglutarate = 4-methyl-2-oxopentanoate + L-glutamate [RHEA:18321]
  L-isoleucine + 2-oxoglutarate = (S)-3-methyl-2-oxopentanoate + L-glutamate [RHEA:24801]
  L-valine + 2-oxoglutarate = 3-methyl-2-oxobutanoate + L-glutamate [RHEA:24813]
Step 4 of 4: branched-chain-amino-acid transaminase (EC 2.6.1.42). Genes: C9427_15050 (A0A2T4IVK1)
  L-valine + 2-oxoglutarate = 3-methyl-2-oxobutanoate + L-glutamate [RHEA:24813]
  L-leucine + 2-oxoglutarate = 4-methyl-2-oxopentanoate + L-glutamate [RHEA:18321]
  L-isoleucine + 2-oxoglutarate = (S)-3-methyl-2-oxopentanoate + L-glutamate [RHEA:24801]
